Glycogen metabolism in Tursiops truncatus

Class: Glycan biosynthesis. Proteins placed by automatic annotation (unreviewed entries).

Other members. Genes: PHKA1 (A0A2U4B3B6), PHKB (A0A6J3QEW9), PHKA2 (A0A6J3QTD5)
